Escherichia coli str. K-12 substr. W3110
========================================

Carbohydrate-active enzymes of this genome, by CAZy family (locus or protein name [GenBank protein]).
Taxonomy ID: 316407
Lineage: cellular organisms; Bacteria; Pseudomonadati; Pseudomonadota; Gammaproteobacteria; Enterobacterales; Enterobacteriaceae; Escherichia; Escherichia coli; Escherichia coli K-12
Glycoside Hydrolases (GH) in 51 proteins; GlycosylTransferases (GT) in 50 proteins; Carbohydrate Esterases (CE) in 6 proteins; Carbohydrate-Binding Modules (CBM) in 10 proteins

GH1 (4): cryptic 6-phospho-β-glucosidase (AscB) [BAE76793.1]; 6-P-β-glucosidase A (BglA) [BAE76966.1]; cryptic phospho-β-glucosidase B (BglB) [BAE77567.1]; BL257_14675 [APC54639.1]
GH2 (3): β-galactosidase (LacZ) [BAE76126.1]; cryptic β-D-galactosidase, alpha subunit (EbgA) [BAE77126.1]; β-D-glucuronidase (UidA) [BAA15368.1]
GH3 (2): BglX [BAE76609.1]; beta N-acetyl-glucosaminidase (NagZ) [BAA35914.1]
GH4 (2): α-galactosidase (NAD(P)-binding) (MelA) [BAE78121.1]; cryptic phospho-β-glucosidase, NAD(P)-binding (ChbF) [BAA15515.1]
GH8 (1): endo-β-1,4-glucanase (BcsZ) [BAE77763.1]
GH13 (4): α-amylase (MalS) [BAE77722.1]; trehalose-6-P hydrolase (TreC) [BAE78238.1]; YcjM [BAA14886.1]; cytoplasmic α-amylase (AmyA) [BAA15755.1]
GH23 (5): EmtA [BAA36051.2]; lytic murein transglycosylase (YfhD;MltF) [BAE76734.1]; MltC [BAE77026.1]; Slt [BAE78381.1]; BL257_12945 [APC52790.1]
GH23+CBM50+CBM50 (1): MltD [BAA77882.2]
GH24 (2): YbcS [BAE76330.1]; YdfQ [BAE76469.1]
GH25 (1): YegX [BAA15970.2]
GH31 (2): α-glucosidase (YihQ) [BAE77431.1]; α-xylosidase (YicI) [BAE77637.1]
GH37 (2): TreF [BAE77775.1]; periplasmic trehalase (TreA) [BAA36054.1]
GH38 (1): α-mannosidase (MngB) [BAA35398.1]
GH43+CBM91 (1): YagH [BAE76055.1]
GH63 (1): ECK3070:JW3051:b3080 (YgjK) [BAE77130.1]
GH65 (1): YcjT [BAA14891.1]
GH73 (2): Bax [BAE77723.1]; muramidase (FlgJ) [BAA35890.1]
GH77 (2): 4-α-glucanotransferase (MalQ) [BAE77875.1]; BL257_19645 [APC54001.1]
GH102 (1): MltA [BAE76885.1]
GH103 (1): membrane-bound lytic murein transglycosylase B (MltB) [BAA16563.1]
GH186 (4): BL257_05020 (MdoG) [APC51316.1]; glucan biosynthesis protein, periplasmic (MdoG) [BAA35846.1]; BL257_07035 (MdoD) [APC51689.1]; glucan biosynthesis protein, periplasmic (MdoD) [BAA15046.1]
GHnc (3): BL257_14435 (fragment) [APC53054.1]; BL257_05265 [APC51364.1]; predicted aminodeoxychorismate lyase (YceG) [BAE76374.1]
GT2 (11): YaiP [BAE76144.1]; WcaE [BAE76572.1]; YibD [BAE77677.1]; BcsA (partial) [BAE77761.1]; undecaprenyl phosphate-L-Ara4FN transferase (YfbF) [BAA16077.1]; WcaA [BAA15912.1]; bactoprenol glucosyl transferase (YfdH) [BAA16210.1]; BL257_04855 [APC51290.1]; BL257_05025 [APC54566.1]; glucan biosynthesis: glycosyl transferase (MdoH) [BAA35848.1]; predicted glycosyl transferase (YcdQ) [BAA35803.1]
GT4 (6): WaaG (RfaG) [BAE77661.1]; UDP-galactose:(glucosyl)lipopolysaccharide-1 α-1,6-galactosyltransferase (RfaB) [BAE77664.1]; WcaL [BAA15898.1]; WcaI [BAA15906.1]; WbbK [BAA15874.1]; BL257_18490 [APC53784.1]
GT5 (1): GlgA [BAE77863.1]
GT8 (2): UDP-D-galactose:(glucosyl)lipopolysaccharide (RfaI) [BAE77665.1]; UDP-Glc:(galactosyl)lipopolysaccharide glucosyltransferase (RfaJ) [BAE77666.1]
GT9 (4): RfaQ [BAE77660.1]; RfaK [BAE77669.1]; ADP-heptose:LPS heptosyl transferase I (RfaC) [BAE77671.1]; ADP-heptose:LPS heptosyltransferase II (RfaF) [BAE77672.1]
GT19 (1): tetraacyldisaccharide-1-P synthase (LpxB) [BAA77857.2]
GT20 (1): trehalose-6-phosphate synthase (OtsA) [BAA15717.2]
GT26 (1): UDP-N-acetyl-D-mannosaminuronic acid transferase (RffM) [BAE77503.1]
GT28 (2): MurG [BAB96658.1]; MurG protein (AA 1-347) (fragment) [CAA38867.1]
GT30 (1): 3-deoxy-D-manno-octulosonic-acid transferase (KdtA) [BAE77659.1]
GT35 (2): GlgP [BAE77864.1]; MalP [BAE77874.1]
GT51 (4): MrcB [BAB96725.2]; PbpC [BAA16410.2]; MtgA [BAE77252.1]; MrcA [BAE77895.1]
GT56 (1): TDP-Fuc4NAc:lipidII transferase (RffT) [BAE77505.1]
GT73 (1): RfaZ [BAE77668.1]
GT83 (1): 4-amino-4-deoxy-L-arabinose transferase (ArnT) [BAE76674.1]
GT113 (2): BL257_10215 [APC52275.1]; ORF [BAA15876.1]
GT119 (2): BL257_02810 [APC50924.1]; BL257_00455 [APC50486.1]
GT120 (2): BL257_17620 [APC53627.1]; predicted Wzy protein involved in ECA polysaccharide chain elongation (WzyE) [BAE77504.1]
GT121 (2): BL257_18520 [APC53790.1]; O-antigen ligase (RfaL) [BAE77670.1]
GT131 (2): BL257_10220 [APC52276.1]; O-antigen polymerase (WbbH) [BAA15877.1]
GTnc (1): WcaC [BAE76574.1]
CE4+GH153 (1): predicted enzyme associated with biofilm formation (YcdR) [BAA35805.2]
CE8 (1): YbhC [BAA35436.2]
CE9 (2): AgaA (fragment) [BAE77181.1]; N-acetylglucosamine-6-phosphate deacetylase (NagA) [BAA35320.1]
CE11 (1): EnvA protein [BAB96664.1]
CEnc (1): BL257_21975 [APC54690.1]
CBM5+CBM5+CBM5+CBM5+CBM5+GH18 (1): ChiA [BAE77953.1]
CBM34+GH13 (1): maltodextrin glucosidase (MalZ) [BAE76183.1]
CBM48+GH13 (2): BL257_19570 (GlgB) [BAE77860.1]; GlgX [BAE77861.1]
CBM50 (4): BL257_13860 (NlpD) [APC52946.1]; BL257_13470 [APC52879.1]; BL257_09325 [APC52118.1]; BL257_14490 [APC53063.1]